2-deoxy-D-ribose 1-phosphate degradation in Natrialba hulunbeirensis JCM 10989

Class: Carbohydrate degradation. Proteins placed by automatic annotation (unreviewed entries).

Sub-pathway: D-glyceraldehyde 3-phosphate and acetaldehyde from 2-deoxy-alpha-D-ribose 1-phosphate
Step 2 of 2: deoxyribose-phosphate aldolase (EC 4.1.2.4). Genes: deoC (C483_12718, L9ZVK6)
  2-deoxy-D-ribose 5-phosphate = D-glyceraldehyde 3-phosphate + acetaldehyde [RHEA:12821]
